Glycerophospholipid metabolism in Mycobacterium adipatum

Class: Membrane lipid metabolism. Proteins placed by automatic annotation (unreviewed entries).

Member: glycerol-3-phosphate dehydrogenase [NAD(P)(+)] (EC 1.1.1.94); glycerol-3-phosphate dehydrogenase (NAD(+)) (EC 1.1.1.8). Genes: gpsA (A7U43_20330, A0A172URA0), gpsA (A7U43_25995, A0A172UT90)
  sn-glycerol 3-phosphate + NAD(+) = dihydroxyacetone phosphate + NADH + H(+) [RHEA:11092]
  sn-glycerol 3-phosphate + NADP(+) = dihydroxyacetone phosphate + NADPH + H(+) [RHEA:11096]
